L-proline degradation I in Chordaria linearis
Subsystem of 16bestgem Chordaria linearis, a genome-scale metabolic model of Chordaria linearis. It holds 3 reactions and 4 genes.

reaction | equation | compartment | EC | gene rule | PMID
RXN-14903 | L-proline + an electron-transfer quinone → H+ + (S)-1-pyrroline-5-carboxylate + an electron-transfer quinol | cytosol | - | C_linearis_contig165_3822_1 and C_linearis_contig39_9725_1 | -
L-glutamate 5-semialdehyde dehydratase (spontaneous) | H+ + H2O + (S)-1-pyrroline-5-carboxylate ⇌ L-glutamate-5-semialdehyde | cytosol | - | - | -
L-Glutamate 5-semialdehyde:NAD+ oxidoreductase | L-glutamate-5-semialdehyde + H2O + NAD+ → L-glutamate + NADH + 2 H+ | cytosol | - | (C_linearis_contig31_8307_1) or (C_linearis_contig17_4094_1) | -